Pyrimidine metabolism - Schistosoma haematobium (urinary blood fluke)
KEGG pathway shx00240
Organism: Schistosoma haematobium (urinary blood fluke) (Eukaryotes > Animals > other Protostomes > Flatworms)
Genes are placed on KEGG's reference pathway by orthology. The organism may not use every step.
Class: Metabolism > Nucleotide metabolism

## Pyrimidine ribonucleotide biosynthesis, UMP => UDP/UTP,CDP/CTP (module M00052, complete in this genome)
Step 1: UMP <=> UDP. ATP + UMP <=> ADP + UDP (R00158, EC 2.7.4.14). Catalysed by UMP-CMP kinase: CMPK1 (MS3_00011135).
Step 2: UDP <=> UTP. ATP + UDP <=> ADP + UTP (R00156, EC 2.7.4.6). Catalysed by nucleoside-diphosphate kinase: NME7_1 (MS3_00003841), NME2 (MS3_00004730), NME1 (MS3_00005971), NME6 (MS3_00008930).
Step 3: UTP => CTP. ATP + UTP + Ammonia <=> ADP + Orthophosphate + CTP (R00571, EC 6.3.4.2). Catalysed by CTP synthase: CTPS2 (MS3_00006502). Alternatively: ATP + UTP + L-Glutamine + H2O <=> ADP + Orthophosphate + CTP + L-Glutamate (R00573, EC 6.3.4.2). Catalysed by CTP synthase: CTPS2.
Step 4: CTP <=> CDP. ATP + CDP <=> ADP + CTP (R00570, EC 2.7.4.6). Catalysed by nucleoside-diphosphate kinase: NME7_1, NME2, NME1, NME6.

## Pyrimidine deoxyribonucleotide biosynthesis, UDP => dTTP (module M00938, partly present)
Step 1: UDP => dUDP. dUDP + Thioredoxin disulfide + H2O <=> Thioredoxin + UDP (R02018, EC 1.17.4.1). Catalysed by ribonucleoside-diphosphate reductase subunit M2: RRM2 (MS3_00004217).
Step 2: dUDP <=> dUTP. ATP + dUDP <=> ADP + dUTP (R02331, EC 2.7.4.6). Catalysed by nucleoside-diphosphate kinase: NME7_1, NME2, NME1, NME6.
Step 3: dUTP => dUMP. dUTP + H2O <=> dUMP + Diphosphate (R02100, EC 3.6.1.23). Catalysed by dUTP diphosphatase: MS3_00003307.
Step 4: dUMP => dTMP. Reaction R02101 or R06613. No gene is listed for this step.
Step 5: dTMP => dTDP. ATP + dTMP <=> ADP + dTDP (R02094, EC 2.7.4.9). Catalysed by dTMP kinase: MS3_00006003, MS3_00007075.
Step 6: dTDP <=> dTTP. ATP + dTDP <=> ADP + dTTP (R02093, EC 2.7.4.6). Catalysed by nucleoside-diphosphate kinase: NME7_1, NME2, NME1, NME6.

## De novo pyrimidine biosynthesis, glutamine (+ PRPP) => UMP (module M00051, partly present)
Step 1: L-Glutamine => Carbamoyl phosphate. 2 ATP + L-Glutamine + HCO3- + H2O <=> 2 ADP + Orthophosphate + L-Glutamate + Carbamoyl phosphate (R00575, EC 6.3.5.5). Catalysed by carbamoyl-phosphate synthase / aspartate carbamoyltransferase / dihydroorotase: MS3_00005261.
Step 2: Carbamoyl phosphate => N-Carbamoyl-L-aspartate. Carbamoyl phosphate + L-Aspartate <=> Orthophosphate + N-Carbamoyl-L-aspartate (R01397, EC 2.1.3.2). Catalysed by carbamoyl-phosphate synthase / aspartate carbamoyltransferase / dihydroorotase: MS3_00005261.
Step 3: N-Carbamoyl-L-aspartate <=> (S)-Dihydroorotate. (S)-Dihydroorotate + H2O <=> N-Carbamoyl-L-aspartate (R01993, EC 3.5.2.3). Catalysed by carbamoyl-phosphate synthase / aspartate carbamoyltransferase / dihydroorotase: MS3_00005261.
Step 4: (S)-Dihydroorotate <=> Orotate. (S)-Dihydroorotate + Quinone <=> Orotate + Hydroquinone (R01868, EC 1.3.5.2). Catalysed by dihydroorotate dehydrogenase: MS3_00010648.
Step 5: Orotate + 5-Phospho-alpha-D-ribose 1-diphosphate <=> Orotidine 5'-phosphate. Reaction R01870. No gene is listed for this step.
Step 6: Orotidine 5'-phosphate => UMP. Reaction R00965. No gene is listed for this step.

## Deoxyribonucleotide biosynthesis, ADP/GDP/CDP/UDP => dATP/dGTP/dCTP/dUTP (module M00053, partly present)
Step 1: ADP => dADP. dADP + Thioredoxin disulfide + H2O <=> Thioredoxin + ADP (R02017, EC 1.17.4.1). Catalysed by ribonucleoside-diphosphate reductase subunit M2: RRM2.
Step 2: dADP => dATP. ATP + dADP <=> ADP + dATP (R01137, EC 2.7.4.6). Catalysed by nucleoside-diphosphate kinase: NME7_1, NME2, NME1, NME6.
Step 3: New starting compound: GDP => dGDP. dGDP + Thioredoxin disulfide + H2O <=> GDP + Thioredoxin (R02019, EC 1.17.4.1). Catalysed by ribonucleoside-diphosphate reductase subunit M2: RRM2.
Step 4: dGDP => dGTP. ATP + dGDP <=> ADP + dGTP (R01857, EC 2.7.4.6). Catalysed by nucleoside-diphosphate kinase: NME7_1, NME2, NME1, NME6.
Step 5: New starting compound: CDP => dCDP. dCDP + Thioredoxin disulfide + H2O <=> Thioredoxin + CDP (R02024, EC 1.17.4.1). Catalysed by ribonucleoside-diphosphate reductase subunit M2: RRM2.
Step 6: dCDP <=> dCTP. ATP + dCDP <=> ADP + dCTP (R02326, EC 2.7.4.6). Catalysed by nucleoside-diphosphate kinase: NME7_1, NME2, NME1, NME6.
Step 7: New starting compound: UDP => dUDP. Reaction R02018 (RRM2), as in step 1 of module M00938.
Step 8: dUDP <=> dUTP. Reaction R02331 (NME7_1, NME2, NME1, NME6), as in step 2 of module M00938.

## Further reactions
5,6-Dihydrouracil <=> 3-Ureidopropionate. 5,6-Dihydrouracil + H2O <=> 3-Ureidopropionate (R02269, EC 3.5.2.2). Catalysed by dihydropyrimidinase: DPYSL4_1 (MS3_00005300).
(R)-5,6-Dihydrothymine <=> (R)-3-Ureidoisobutyrate. (R)-5,6-Dihydrothymine + H2O <=> (R)-3-Ureidoisobutyrate (R03055, EC 3.5.2.2). Catalysed by dihydropyrimidinase: DPYSL4_1.
UMP => Uridine. UMP + H2O <=> Uridine + Orthophosphate (R00963, EC 3.1.3.5). Catalysed by 5'-nucleotidase: NT5C2 (MS3_00006064).
Uridine => UMP. ATP + Uridine <=> ADP + UMP (R00964, EC 2.7.1.48). Catalysed by uridine kinase: UCK2_1 (MS3_00006949), UCKL1 (MS3_00011065).
Uridine => UMP. UTP + Uridine <=> UDP + UMP (R00967). Catalysed by uridine kinase: UCK2_1, UCKL1.
Uridine => UMP. GTP + Uridine <=> GDP + UMP (R00968, EC 2.7.1.48). Catalysed by uridine kinase: UCK2_1, UCKL1.
Uridine => UMP. ITP + Uridine <=> IDP + UMP (R00970). Catalysed by uridine kinase: UCK2_1, UCKL1.
Uridine <=> Uracil. Uridine + Orthophosphate <=> Uracil + alpha-D-Ribose 1-phosphate (R01876, EC 2.4.2.3). Catalysed by uridine phosphorylase: UPP1 (MS3_00005013).
Uridine => UMP. dGTP + Uridine <=> dGDP + UMP (R01880). Catalysed by uridine kinase: UCK2_1, UCKL1.
Uridine => UMP. dTTP + Uridine <=> dTDP + UMP (R02097). Catalysed by uridine kinase: UCK2_1, UCKL1.
Uridine => UMP. dCTP + Uridine <=> dCDP + UMP (R02327). Catalysed by uridine kinase: UCK2_1, UCKL1.
Uridine => UMP. dUTP + Uridine <=> dUDP + UMP (R02332). Catalysed by uridine kinase: UCK2_1, UCKL1.
UDP => UMP. UDP + H2O <=> UMP + Orthophosphate (R00155, EC 3.6.1.5). Catalysed by apyrase: ENTPD3_1 (MS3_00007378).
dUMP => dUDP. ATP + dUMP <=> ADP + dUDP (R02098, EC 2.7.4.9). Catalysed by dTMP kinase: MS3_00006003, MS3_00007075.
dUMP => Deoxyuridine. dUMP + H2O <=> Deoxyuridine + Orthophosphate (R02102, EC 3.1.3.5). Catalysed by 5'-nucleotidase: NT5C2.
Deoxyuridine <=> Uracil. Deoxyuridine + Orthophosphate <=> Uracil + 2-Deoxy-D-ribose 1-phosphate (R02484, EC 2.4.2.3). Catalysed by uridine phosphorylase: UPP1.
dTMP => Thymidine. dTMP + H2O <=> Thymidine + Orthophosphate (R01569, EC 3.1.3.5). Catalysed by 5'-nucleotidase: NT5C2.
dTDP => dTMP. dTDP + H2O <=> dTMP + Orthophosphate (R02092, EC 3.6.1.5). Catalysed by apyrase: ENTPD3_1.
dTTP => dTDP. dTTP + H2O <=> dTDP + Orthophosphate (R02095, EC 3.6.1.5). Catalysed by apyrase: ENTPD3_1.
UTP => UDP. UTP + H2O <=> UDP + Orthophosphate (R00159, EC 3.6.1.5). Catalysed by apyrase: ENTPD3_1.
Cytidine => CMP. ATP + Cytidine <=> ADP + CMP (R00513, EC 2.7.1.48). Catalysed by uridine kinase: UCK2_1, UCKL1.
CMP => Cytidine. CMP + H2O <=> Cytidine + Orthophosphate (R00511, EC 3.1.3.5, 3.1.3.91). Catalysed by 5'-nucleotidase: NT5C2; 7-methylguanosine nucleotidase: NT5C3_1 (MS3_00002374).
Cytidine => CMP. UTP + Cytidine <=> UDP + CMP (R00516). Catalysed by uridine kinase: UCK2_1, UCKL1.
CMP <=> CDP. ATP + CMP <=> ADP + CDP (R00512, EC 2.7.4.14). Catalysed by UMP-CMP kinase: CMPK1.
CDP => CMP. CDP + H2O <=> CMP + Orthophosphate (R00514, EC 3.6.1.5). Catalysed by apyrase: ENTPD3_1.
dCMP => dUMP. dCMP + H2O <=> dUMP + Ammonia (R01663, EC 3.5.4.12). Catalysed by dCMP deaminase: MS3_00006518.
dCMP => Deoxycytidine. dCMP + H2O <=> Deoxycytidine + Orthophosphate (R01664, EC 3.1.3.5). Catalysed by 5'-nucleotidase: NT5C2.
dCMP <=> dCDP. ATP + dCMP <=> ADP + dCDP (R01665, EC 2.7.4.14). Catalysed by UMP-CMP kinase: CMPK1.
2'-Deoxy-5-hydroxymethylcytidine-5'-diphosphate => 2'-Deoxy-5-hydroxymethylcytidine-5'-triphosphate. 2'-Deoxy-5-hydroxymethylcytidine-5'-diphosphate + ATP <=> 2'-Deoxy-5-hydroxymethylcytidine-5'-triphosphate + ADP (R00139, EC 2.7.4.6). Catalysed by nucleoside-diphosphate kinase: NME7_1, NME2, NME1, NME6.
Cytidine => CMP. GTP + Cytidine <=> GDP + CMP (R00517, EC 2.7.1.48). Catalysed by uridine kinase: UCK2_1, UCKL1.
Cytidine => CMP. dATP + Cytidine <=> dADP + CMP (R01548). Catalysed by uridine kinase: UCK2_1, UCKL1.
Cytidine => CMP. dGTP + Cytidine <=> dGDP + CMP (R02091). Catalysed by uridine kinase: UCK2_1, UCKL1.
Cytidine => CMP. dCTP + Cytidine <=> dCDP + CMP (R02371). Catalysed by uridine kinase: UCK2_1, UCKL1.
Cytidine => CMP. dUTP + Cytidine <=> dUDP + CMP (R02372). Catalysed by uridine kinase: UCK2_1, UCKL1.
CTP => CDP. CTP + H2O <=> CDP + Orthophosphate (R00569, EC 3.6.1.5). Catalysed by apyrase: ENTPD3_1.

## Compounds on the reference map, across all species
UDP; DNA; RNA; CMP; CTP; L-Glutamine; UTP; Urea; beta-Alanine; UMP; Uracil; CDP; 5-Phospho-alpha-D-ribose 1-diphosphate; Carbamoyl phosphate; Thymine; Thymidine; 3-Oxopropanoate; dCMP; Orotate; Uridine; (S)-Dihydroorotate; dTDP; dTMP; dUMP; Cytosine; Malonate; 5,6-Dihydrouracil; N-Carbamoyl-L-aspartate; dCTP; dTTP; dUTP; Cytidine; Deoxyuridine; 2-Deoxy-D-ribose 1-phosphate; dCDP; Barbiturate; Deoxycytidine; 3',5'-Cyclic CMP; 3-Hydroxypropanoate; Orotidine 5'-phosphate; Pseudouridine 5'-phosphate; (R)-3-Amino-2-methylpropanoate; dUDP; 3'-UMP; Carbamate; Pseudouridine; Methylmalonate; 2',3'-Cyclic CMP; 2',3'-Cyclic UMP; 5-Methylcytosine; 3-Ureidopropionate; 5-Hydroxymethyldeoxycytidylate; 5-Methylbarbiturate; 3'-CMP; P1,P4-Bis(5'-uridyl) tetraphosphate; 2'-Deoxy-5-hydroxymethylcytidine-5'-diphosphate; 2'-Deoxy-5-hydroxymethylcytidine-5'-triphosphate; 3-Oxo-3-ureidopropanoate; (Z)-3-Ureidoacrylate peracid; (Z)-3-Peroxyaminoacrylate; Aminoacrylate; Ureidoacrylate; 3-Oxo-3-ureidoisobutyrate; (R)-5,6-Dihydrothymine; (R)-3-Ureidoisobutyrate; 3',5'-Cyclic UMP

## Modules complete in this genome
Pyrimidine ribonucleotide biosynthesis, UMP => UDP/UTP,CDP/CTP (M00052)

## Related pathways
Pentose phosphate pathway; Arginine biosynthesis; Alanine, aspartate and glutamate metabolism; Valine, leucine and isoleucine degradation
